Alloclostridium_intestinigallinarum_corn_gapFilled_adapted (ParkinsonLab/Chicken_microbiome): thiazole component of thiamine diphosphate biosynthesis I
Organism: Candidatus Alloclostridium intestinigallinarum
3 reactions and 2 genes.

reaction | equation | compartment | EC | gene rule | PMID
1-Deoxy-D-xylulose-5-phosphate pyruvate-lyase (carboxylating) | Pyruvate + H+ + Glyceraldehyde3-phosphate -> CO2 + 1-deoxy-D-xylulose5-phosphate | cytosol | 2.2.1.7, 4.1.3.37 | k141_990_1158_2699 | -
RXN-9787 | L-Cysteine + a [ThiI sulfur-carrier protein]-L-cysteine -> L-Alanine + a ThiI persulfide | cytosol | 2.8.1.7 | k141_1214_65_1183 | -
RXN-9788 | a ThiI persulfide + Adenylated-ThiS-Proteins + 2 Reducedferredoxin -> AMP + a [ThiI sulfur-carrier protein]-L-cysteine + C-terminal Gly-NH-CH(2)-C(O)SH residue + 2 Oxidizedferredoxin | cytosol | 2.8.1.7 | k141_1214_65_1183 | -

Genes: k141_990_1158_2699, k141_1214_65_1183